Organism: Mus musculus (translated from human by orthology)

Regulation collected from pathway and interaction resources:
Binding partners, no direction known: Fbxw7 [HPRD, SPIKE; PMID 16169070, 17145710]

Target: Wdr97
Identifier: A0A140LHH9